cinnamate esters biosynthesis

Organism: Manihot esculenta
Source: CassavaCyc enzyme list, placed on PMN pathways by enzyme name (computationally predicted pathway/genome database)

Reactions in order:
1. UDP-α-D-glucose + trans-cinnamate => UDP + trans-cinnamoyl-β-D-glucoside (EC 2.4.1.177; CINNAMATE-GLUCOSYLTRANSFERASE-RXN)
   enzyme: trans-cinnamate glucosyltransferase, encoded by Manes.10G034200, Manes.10G077000, Manes.10G077920, Manes.10G078000, Manes.10G078100, Manes.05G116300, Manes.03G102775, Manes.03G102850, Manes.17G122800, Manes.07G073100, Manes.07G073500, Manes.07G076300

Genes (12): Manes.10G034200, Manes.10G077000, Manes.10G077920, Manes.10G078000, Manes.10G078100, Manes.05G116300, Manes.03G102775, Manes.03G102850, Manes.17G122800, Manes.07G073100, Manes.07G073500, Manes.07G076300

Identifier: PWY-5968
Pathway class: Cinnamate Biosynthesis
Evidence in the reference record: computational

Summary (from the reference record of this pathway):
Fragaria x ananassa fruits accumulate cinnamoyl glucose esters during fruit ripening. These esters may be the precursors of the extensive secondary metabolites that contribute to aroma and flavor of the fully ripe fruits. These glucosides either serves as storage compounds, activated intermediates or as bioactive defense compounds [PMID 17323078]. In Vanilla planifolia cultures, the induction of UDP-glc;trans cinnamic acid glucosyl-transferase happens after 24 hours after being elicited with kinetin [PMID 16668858]. trans-cinnamoyl-β-D-glucoside is an intermediate in the chlorogenic acid biosynthesis of Ipomoea batatas [PMID 6231280].
